Pyrimidine metabolism - Cyprinodon variegatus (sheepshead minnow)
KEGG pathway cvg00240
Organism: Cyprinodon variegatus (sheepshead minnow) (Eukaryotes > Animals > Fishes > other Teleostei)
The steps and any description are KEGG's general ones. This genome's genes are matched to them by orthology.
Class: Metabolism > Nucleotide metabolism

Pyrimidine degradation, uracil => beta-alanine, thymine => 3-aminoisobutanoate (module M00046, complete in this genome):
1. Uracil <=> 5,6-Dihydrouracil. 5,6-Dihydrouracil + NADP+ <=> Uracil + NADPH + H+ (R00978, EC 1.3.1.2). Catalysed by dihydropyrimidine dehydrogenase (NADP+): dpydb (107088605).
2. 5,6-Dihydrouracil <=> 3-Ureidopropionate. 5,6-Dihydrouracil + H2O <=> 3-Ureidopropionate (R02269, EC 3.5.2.2). Catalysed by dihydropyrimidinase: dpys (107095555).
3. 3-Ureidopropionate => beta-Alanine. 3-Ureidopropionate + H2O <=> beta-Alanine + CO2 + Ammonia (R00905, EC 3.5.1.6). Catalysed by beta-ureidopropionase: upb1 (107098782).
4. New starting compound: Thymine <=> (R)-5,6-Dihydrothymine. (R)-5,6-Dihydrothymine + NADP+ <=> Thymine + NADPH + H+ (R01415, EC 1.3.1.2). Catalysed by dihydropyrimidine dehydrogenase (NADP+): dpydb.
5. (R)-5,6-Dihydrothymine <=> (R)-3-Ureidoisobutyrate. (R)-5,6-Dihydrothymine + H2O <=> (R)-3-Ureidoisobutyrate (R03055, EC 3.5.2.2). Catalysed by dihydropyrimidinase: dpys.
6. (R)-3-Ureidoisobutyrate => (R)-3-Amino-2-methylpropanoate. (R)-3-Ureidoisobutyrate + H2O <=> (R)-3-Amino-2-methylpropanoate + CO2 + Ammonia (R04666, EC 3.5.1.6). Catalysed by beta-ureidopropionase: upb1.

Pyrimidine deoxyribonucleotide biosynthesis, UDP => dTTP (module M00938, complete in this genome):
1. UDP => dUDP. dUDP + Thioredoxin disulfide + H2O <=> Thioredoxin + UDP (R02018, EC 1.17.4.1). Catalysed by ribonucleoside-diphosphate reductase subunit M1: 107096864, 107098236; ribonucleoside-diphosphate reductase subunit M2: rrm2b (107087851), 107089572, 107089587.
2. dUDP <=> dUTP. ATP + dUDP <=> ADP + dUTP (R02331, EC 2.7.4.6). Catalysed by nucleoside-diphosphate kinase: 107080678, nme6 (107082754), 107085218, 107095137, nme7 (107097334), nme3 (107101190), 107104033; adenylate/nucleoside-diphosphate kinase: ak9 (107086036).
3. dUTP => dUMP. dUTP + H2O <=> dUMP + Diphosphate (R02100, EC 3.6.1.23). Catalysed by dUTP diphosphatase: dut (107085345).
4. dUMP => dTMP. dUMP + 5,10-Methylenetetrahydrofolate <=> Dihydrofolate + dTMP (R02101, EC 2.1.1.45). Catalysed by thymidylate synthase: tyms (107086473).
5. dTMP => dTDP. ATP + dTMP <=> ADP + dTDP (R02094, EC 2.7.4.9). Catalysed by dTMP kinase: dtymk (107082430).
6. dTDP <=> dTTP. ATP + dTDP <=> ADP + dTTP (R02093, EC 2.7.4.6). Catalysed by nucleoside-diphosphate kinase: 107080678, nme6, 107085218, 107095137, nme7, nme3, 107104033; adenylate/nucleoside-diphosphate kinase: ak9.

Pyrimidine ribonucleotide biosynthesis, UMP => UDP/UTP,CDP/CTP (module M00052, complete in this genome):
1. UMP <=> UDP. ATP + UMP <=> ADP + UDP (R00158, EC 2.7.4.14). Catalysed by UMP-CMP kinase: cmpk1 (107102036); UMP-CMP kinase 2, mitochondrial: cmpk2 (107084706).
2. UDP <=> UTP. ATP + UDP <=> ADP + UTP (R00156, EC 2.7.4.6). Catalysed by nucleoside-diphosphate kinase: 107080678, nme6, 107085218, 107095137, nme7, nme3, 107104033; adenylate/nucleoside-diphosphate kinase: ak9.
3. UTP => CTP. ATP + UTP + Ammonia <=> ADP + Orthophosphate + CTP (R00571, EC 6.3.4.2). Catalysed by CTP synthase: ctps1 (107100523). Alternatively: ATP + UTP + L-Glutamine + H2O <=> ADP + Orthophosphate + CTP + L-Glutamate (R00573, EC 6.3.4.2). Catalysed by CTP synthase: ctps1.
4. CTP <=> CDP. ATP + CDP <=> ADP + CTP (R00570, EC 2.7.4.6). Catalysed by nucleoside-diphosphate kinase: 107080678, nme6, 107085218, 107095137, nme7, nme3, 107104033; adenylate/nucleoside-diphosphate kinase: ak9.

Deoxyribonucleotide biosynthesis, ADP/GDP/CDP/UDP => dATP/dGTP/dCTP/dUTP (module M00053, complete in this genome):
1. ADP => dADP. dADP + Thioredoxin disulfide + H2O <=> Thioredoxin + ADP (R02017, EC 1.17.4.1). Catalysed by ribonucleoside-diphosphate reductase subunit M1: 107096864, 107098236; ribonucleoside-diphosphate reductase subunit M2: rrm2b, 107089572, 107089587.
2. dADP => dATP. ATP + dADP <=> ADP + dATP (R01137, EC 2.7.4.6). Catalysed by nucleoside-diphosphate kinase: 107080678, nme6, 107085218, 107095137, nme7, nme3, 107104033; adenylate/nucleoside-diphosphate kinase: ak9.
3. New starting compound: GDP => dGDP. dGDP + Thioredoxin disulfide + H2O <=> GDP + Thioredoxin (R02019, EC 1.17.4.1). Catalysed by ribonucleoside-diphosphate reductase subunit M1: 107096864, 107098236; ribonucleoside-diphosphate reductase subunit M2: rrm2b, 107089572, 107089587.
4. dGDP => dGTP. ATP + dGDP <=> ADP + dGTP (R01857, EC 2.7.4.6). Catalysed by nucleoside-diphosphate kinase: 107080678, nme6, 107085218, 107095137, nme7, nme3, 107104033; adenylate/nucleoside-diphosphate kinase: ak9.
5. New starting compound: CDP => dCDP. dCDP + Thioredoxin disulfide + H2O <=> Thioredoxin + CDP (R02024, EC 1.17.4.1). Catalysed by ribonucleoside-diphosphate reductase subunit M1: 107096864, 107098236; ribonucleoside-diphosphate reductase subunit M2: rrm2b, 107089572, 107089587.
6. dCDP <=> dCTP. ATP + dCDP <=> ADP + dCTP (R02326, EC 2.7.4.6). Catalysed by nucleoside-diphosphate kinase: 107080678, nme6, 107085218, 107095137, nme7, nme3, 107104033; adenylate/nucleoside-diphosphate kinase: ak9.
7. New starting compound: UDP => dUDP. Reaction R02018 (107096864, 107098236, rrm2b, 107089572, 107089587), as in step 1 of module M00938.
8. dUDP <=> dUTP. Reaction R02331 (107080678, nme6, 107085218, 107095137, nme7, nme3, 107104033, ak9), as in step 2 of module M00938.

De novo pyrimidine biosynthesis, glutamine (+ PRPP) => UMP (module M00051, partly present):
1. L-Glutamine => Carbamoyl phosphate. 2 ATP + L-Glutamine + HCO3- + H2O <=> 2 ADP + Orthophosphate + L-Glutamate + Carbamoyl phosphate (R00575, EC 6.3.5.5). Catalysed by carbamoyl-phosphate synthase / aspartate carbamoyltransferase / dihydroorotase: cad (107083521).
2. Carbamoyl phosphate => N-Carbamoyl-L-aspartate. Carbamoyl phosphate + L-Aspartate <=> Orthophosphate + N-Carbamoyl-L-aspartate (R01397, EC 2.1.3.2). Catalysed by carbamoyl-phosphate synthase / aspartate carbamoyltransferase / dihydroorotase: cad.
3. N-Carbamoyl-L-aspartate <=> (S)-Dihydroorotate. (S)-Dihydroorotate + H2O <=> N-Carbamoyl-L-aspartate (R01993, EC 3.5.2.3). Catalysed by carbamoyl-phosphate synthase / aspartate carbamoyltransferase / dihydroorotase: cad.
4. (S)-Dihydroorotate <=> Orotate. (S)-Dihydroorotate + Quinone <=> Orotate + Hydroquinone (R01868, EC 1.3.5.2). Catalysed by dihydroorotate dehydrogenase: dhodh (107091347).
5. Orotate + 5-Phospho-alpha-D-ribose 1-diphosphate <=> Orotidine 5'-phosphate. Orotidine 5'-phosphate + Diphosphate <=> Orotate + 5-Phospho-alpha-D-ribose 1-diphosphate (R01870, EC 2.4.2.10). Catalysed by uridine monophosphate synthetase: umps (107092663).
6. Orotidine 5'-phosphate => UMP. Orotidine 5'-phosphate <=> UMP + CO2 (R00965, EC 4.1.1.23). Catalysed by uridine monophosphate synthetase: umps.

Further reactions:
- UMP => Uridine. UMP + H2O <=> Uridine + Orthophosphate (R00963, EC 3.1.3.5). Catalysed by 5'-nucleotidase: nt5m (107090324), nt5c1aa (107091489), nt5c2l1 (107092685), 107094367, 107096939, 107104403, 107104892, nt5c1bb (107105166); 5'-nucleotidase: nt5e (107104329).
- Uridine => UMP. ATP + Uridine <=> ADP + UMP (R00964, EC 2.7.1.48). Catalysed by uridine kinase: uck2b (107083606), uckl1 (107087596), uck1 (107089765), uck2a (107091696), uckl1a (107095945), uckl1b (107096009), 107096377.
- Uracil <=> Pseudouridine 5'-phosphate. Uracil + D-Ribose 5-phosphate <=> Pseudouridine 5'-phosphate + H2O (R01055, EC 4.2.1.70). Catalysed by pseudouridylate synthase / pseudouridine kinase: zgc:136858 (107095051).
- Uridine => UMP. UTP + Uridine <=> UDP + UMP (R00967). Catalysed by uridine kinase: uck2b, uckl1, uck1, uck2a, uckl1a, uckl1b, 107096377.
- Uridine => UMP. GTP + Uridine <=> GDP + UMP (R00968, EC 2.7.1.48). Catalysed by uridine kinase: uck2b, uckl1, uck1, uck2a, uckl1a, uckl1b, 107096377.
- Uridine => UMP. ITP + Uridine <=> IDP + UMP (R00970). Catalysed by uridine kinase: uck2b, uckl1, uck1, uck2a, uckl1a, uckl1b, 107096377.
- Uridine <=> Uracil. Uridine + Orthophosphate <=> Uracil + alpha-D-Ribose 1-phosphate (R01876, EC 2.4.2.3). Catalysed by uridine phosphorylase: upp2 (107087134), upp1 (107104502).
- Uridine => UMP. dGTP + Uridine <=> dGDP + UMP (R01880). Catalysed by uridine kinase: uck2b, uckl1, uck1, uck2a, uckl1a, uckl1b, 107096377.
- Uridine => UMP. dTTP + Uridine <=> dTDP + UMP (R02097). Catalysed by uridine kinase: uck2b, uckl1, uck1, uck2a, uckl1a, uckl1b, 107096377.
- Uridine => UMP. dCTP + Uridine <=> dCDP + UMP (R02327). Catalysed by uridine kinase: uck2b, uckl1, uck1, uck2a, uckl1a, uckl1b, 107096377.
- Uridine => UMP. dUTP + Uridine <=> dUDP + UMP (R02332). Catalysed by uridine kinase: uck2b, uckl1, uck1, uck2a, uckl1a, uckl1b, 107096377.
- UDP => UMP. UDP + H2O <=> UMP + Orthophosphate (R00155, EC 3.6.1.5, 3.6.1.6). Catalysed by apyrase: entpd1 (107085557), entpd3 (107094107); ectonucleoside triphosphate diphosphohydrolase 5/6: entpd6 (107086537), 107090868, entpd5a (107092407); soluble calcium-activated nucleotidase 1: cant1a (107083186), cant1b (107090774); ectonucleoside triphosphate diphosphohydrolase 4: entpd4 (107093855).
- dUMP => dUDP. ATP + dUMP <=> ADP + dUDP (R02098, EC 2.7.4.9). Catalysed by dTMP kinase: dtymk.
- dUMP => Deoxyuridine. dUMP + H2O <=> Deoxyuridine + Orthophosphate (R02102, EC 3.1.3.5, 3.1.3.89). Catalysed by 5'-nucleotidase: nt5m, nt5c1aa, nt5c2l1, 107094367, 107096939, 107104403, 107104892, nt5c1bb; 5'-deoxynucleotidase: hddc2 (107097982); 5'-nucleotidase: nt5e.
- Deoxyuridine => dUMP. ATP + Deoxyuridine <=> ADP + dUMP (R02099, EC 2.7.1.21). Catalysed by thymidine kinase: tk2 (107088922), tk1 (107090772).
- Deoxyuridine <=> Uracil. Deoxyuridine + Orthophosphate <=> Uracil + 2-Deoxy-D-ribose 1-phosphate (R02484, EC 2.4.2.3, 2.4.2.4). Catalysed by uridine phosphorylase: upp2, upp1; thymidine phosphorylase: tymp (107089065).
- dTMP => Thymidine. dTMP + H2O <=> Thymidine + Orthophosphate (R01569, EC 3.1.3.5, 3.1.3.89). Catalysed by 5'-nucleotidase: nt5m, nt5c1aa, nt5c2l1, 107094367, 107096939, 107104403, 107104892, nt5c1bb; 5'-deoxynucleotidase: hddc2; 5'-nucleotidase: nt5e.
- Thymidine => dTMP. ATP + Thymidine <=> ADP + dTMP (R01567, EC 2.7.1.21). Catalysed by thymidine kinase: tk2, tk1.
- Thymidine <=> Thymine + 2-Deoxy-D-ribose 1-phosphate. Thymidine + Orthophosphate <=> Thymine + 2-Deoxy-D-ribose 1-phosphate (R01570, EC 2.4.2.4). Catalysed by thymidine phosphorylase: tymp.
- dTDP => dTMP. dTDP + H2O <=> dTMP + Orthophosphate (R02092, EC 3.6.1.5). Catalysed by apyrase: entpd1, entpd3.
- dTTP => dTDP. dTTP + H2O <=> dTDP + Orthophosphate (R02095, EC 3.6.1.5). Catalysed by apyrase: entpd1, entpd3.
- dTTP => dTMP. dTTP + H2O <=> dTMP + Diphosphate (R11323, EC 3.6.1.9, 3.6.1.-). Catalysed by ectonucleotide pyrophosphatase/phosphodiesterase family member 1/3: 107084942, enpp1 (107093143); putative bifunctional nucleoside triphosphate pyrophosphatase / methyltransferase: asmtl (107091806).
- UTP => UDP. UTP + H2O <=> UDP + Orthophosphate (R00159, EC 3.6.1.5). Catalysed by apyrase: entpd1, entpd3.
- UTP => UMP. UTP + H2O <=> UMP + Diphosphate (R00662, EC 3.6.1.9, 3.6.1.-). Catalysed by ectonucleotide pyrophosphatase/phosphodiesterase family member 1/3: 107084942, enpp1; putative bifunctional nucleoside triphosphate pyrophosphatase / methyltransferase: asmtl.
- CTP => CMP. CTP + H2O <=> CMP + Diphosphate (R00515, EC 3.6.1.9, 3.6.1.-). Catalysed by ectonucleotide pyrophosphatase/phosphodiesterase family member 1/3: 107084942, enpp1; putative bifunctional nucleoside triphosphate pyrophosphatase / methyltransferase: asmtl.
- Cytidine => CMP. ATP + Cytidine <=> ADP + CMP (R00513, EC 2.7.1.48). Catalysed by uridine kinase: uck2b, uckl1, uck1, uck2a, uckl1a, uckl1b, 107096377.
- CMP => Cytidine. CMP + H2O <=> Cytidine + Orthophosphate (R00511, EC 3.1.3.5, 3.1.3.91). Catalysed by 5'-nucleotidase: nt5m, nt5c1aa, nt5c2l1, 107094367, 107096939, 107104403, 107104892, nt5c1bb; 5'-nucleotidase: nt5e; 7-methylguanosine nucleotidase: nt5c3a (107090984), 107097031, 107099761.
- Cytidine => CMP. UTP + Cytidine <=> UDP + CMP (R00516). Catalysed by uridine kinase: uck2b, uckl1, uck1, uck2a, uckl1a, uckl1b, 107096377.
- CMP <=> CDP. ATP + CMP <=> ADP + CDP (R00512, EC 2.7.4.14). Catalysed by UMP-CMP kinase: cmpk1; UMP-CMP kinase 2, mitochondrial: cmpk2.
- CDP => CMP. CDP + H2O <=> CMP + Orthophosphate (R00514, EC 3.6.1.5). Catalysed by apyrase: entpd1, entpd3.
- dCTP => dCMP. dCTP + H2O <=> dCMP + Diphosphate (R01668, EC 3.6.1.12). Catalysed by dCTP diphosphatase: dctpp1 (107102830).
- dCMP => dUMP. dCMP + H2O <=> dUMP + Ammonia (R01663, EC 3.5.4.12). Catalysed by dCMP deaminase: dctd (107088583).
- dCMP => Deoxycytidine. dCMP + H2O <=> Deoxycytidine + Orthophosphate (R01664, EC 3.1.3.5, 3.1.3.89). Catalysed by 5'-nucleotidase: nt5m, nt5c1aa, nt5c2l1, 107094367, 107096939, 107104403, 107104892, nt5c1bb; 5'-deoxynucleotidase: hddc2; 5'-nucleotidase: nt5e.
- Deoxycytidine => dCMP. ATP + Deoxycytidine <=> ADP + dCMP (R01666, EC 2.7.1.74). Catalysed by deoxycitidine/deoxyadenosine/deoxyguanosine kinase: 107090340, dck (107093354), 107102290.
- dCMP <=> dCDP. ATP + dCMP <=> ADP + dCDP (R01665, EC 2.7.4.14). Catalysed by UMP-CMP kinase: cmpk1; UMP-CMP kinase 2, mitochondrial: cmpk2.
- 2'-Deoxy-5-hydroxymethylcytidine-5'-diphosphate => 2'-Deoxy-5-hydroxymethylcytidine-5'-triphosphate. 2'-Deoxy-5-hydroxymethylcytidine-5'-diphosphate + ATP <=> 2'-Deoxy-5-hydroxymethylcytidine-5'-triphosphate + ADP (R00139, EC 2.7.4.6). Catalysed by nucleoside-diphosphate kinase: 107080678, nme6, 107085218, 107095137, nme7, nme3, 107104033.
- Deoxycytidine => Deoxyuridine. Deoxycytidine + H2O <=> Deoxyuridine + Ammonia (R02485, EC 3.5.4.5). Catalysed by cytidine deaminase: 107083322, zgc:103586 (107095608).
- Cytidine => CMP. GTP + Cytidine <=> GDP + CMP (R00517, EC 2.7.1.48). Catalysed by uridine kinase: uck2b, uckl1, uck1, uck2a, uckl1a, uckl1b, 107096377.
- Cytidine => CMP. dATP + Cytidine <=> dADP + CMP (R01548). Catalysed by uridine kinase: uck2b, uckl1, uck1, uck2a, uckl1a, uckl1b, 107096377.
- Cytidine => Uridine. Cytidine + H2O <=> Uridine + Ammonia (R01878, EC 3.5.4.5). Catalysed by cytidine deaminase: 107083322, zgc:103586.
- Cytidine => CMP. dGTP + Cytidine <=> dGDP + CMP (R02091). Catalysed by uridine kinase: uck2b, uckl1, uck1, uck2a, uckl1a, uckl1b, 107096377.
- Cytidine => CMP. dCTP + Cytidine <=> dCDP + CMP (R02371). Catalysed by uridine kinase: uck2b, uckl1, uck1, uck2a, uckl1a, uckl1b, 107096377.
- Cytidine => CMP. dUTP + Cytidine <=> dUDP + CMP (R02372). Catalysed by uridine kinase: uck2b, uckl1, uck1, uck2a, uckl1a, uckl1b, 107096377.
- CTP => CDP. CTP + H2O <=> CDP + Orthophosphate (R00569, EC 3.6.1.5). Catalysed by apyrase: entpd1, entpd3.
- P1,P4-Bis(5'-uridyl) tetraphosphate => UTP. P1,P4-Bis(5'-uridyl) tetraphosphate + H2O <=> UTP + UMP (R00969, EC 3.6.1.17). Catalysed by bis(5'-nucleosidyl)-tetraphosphatase: nudt2 (107087980).
- Pseudouridine => Pseudouridine 5'-phosphate. ATP + Pseudouridine <=> ADP + Pseudouridine 5'-phosphate (R03315, EC 2.7.1.83). Catalysed by pseudouridylate synthase / pseudouridine kinase: zgc:136858.

Modules complete in this genome:
- Pyrimidine degradation, uracil => beta-alanine, thymine => 3-aminoisobutanoate (M00046)
- Pyrimidine ribonucleotide biosynthesis, UMP => UDP/UTP,CDP/CTP (M00052)
- Deoxyribonucleotide biosynthesis, ADP/GDP/CDP/UDP => dATP/dGTP/dCTP/dUTP (M00053)
- Pyrimidine deoxyribonucleotide biosynthesis, UDP => dTTP (M00938)
